Arginine biosynthesis - Ferrovum myxofaciens
KEGG pathway fmy00220
Organism: Ferrovum myxofaciens (Prokaryotes > Bacteria > Betaproteobacteria > Ferrovum)
Derived from the reference map by orthology, which does not show that the pathway is active here.
Class: Metabolism > Amino acid metabolism

Ornithine biosynthesis, glutamate => ornithine (module M00028, complete in this genome):
Step 1: L-Glutamate => N-Acetyl-L-glutamate. Acetyl-CoA + L-Glutamate <=> CoA + N-Acetyl-L-glutamate (R00259, EC 2.3.1.1). Catalysed by glutamate N-acetyltransferase / amino-acid N-acetyltransferase: argJ (HO273_07010); amino-acid N-acetyltransferase: argA (HO273_07495).
Step 2: N-Acetyl-L-glutamate => N-Acetyl-L-glutamate 5-phosphate. ATP + N-Acetyl-L-glutamate <=> ADP + N-Acetyl-L-glutamate 5-phosphate (R02649, EC 2.7.2.8). Catalysed by acetylglutamate kinase: argB (HO273_09230).
Step 3: N-Acetyl-L-glutamate 5-phosphate => N-Acetyl-L-glutamate 5-semialdehyde. N-Acetyl-L-glutamate 5-semialdehyde + Orthophosphate + NADP+ <=> N-Acetyl-L-glutamate 5-phosphate + NADPH + H+ (R03443, EC 1.2.1.38). Catalysed by N-acetyl-gamma-glutamyl-phosphate reductase: HO273_09170.
Step 4: N-Acetyl-L-glutamate 5-semialdehyde => N-Acetylornithine. N-Acetylornithine + 2-Oxoglutarate <=> N-Acetyl-L-glutamate 5-semialdehyde + L-Glutamate (R02283, EC 2.6.1.11). Catalysed by acetylornithine/N-succinyldiaminopimelate aminotransferase: HO273_10475.
Step 5: N-Acetylornithine <=> L-Ornithine. N-Acetylornithine + L-Glutamate <=> L-Ornithine + N-Acetyl-L-glutamate (R02282, EC 2.3.1.35). Catalysed by glutamate N-acetyltransferase / amino-acid N-acetyltransferase: argJ.

Arginine biosynthesis, ornithine => arginine (module M00844, complete in this genome):
Step 1: Carbamoyl phosphate + L-Ornithine => L-Citrulline. Carbamoyl phosphate + L-Ornithine <=> Orthophosphate + L-Citrulline (R01398, EC 2.1.3.3). Catalysed by ornithine carbamoyltransferase: argF (HO273_10480).
Step 2: L-Citrulline + L-Aspartate => N-(L-Arginino)succinate. ATP + L-Citrulline + L-Aspartate <=> AMP + Diphosphate + N-(L-Arginino)succinate (R01954, EC 6.3.4.5). Catalysed by argininosuccinate synthase: HO273_10485.
Step 3: N-(L-Arginino)succinate => L-Arginine + Fumarate. N-(L-Arginino)succinate <=> Fumarate + L-Arginine (R01086, EC 4.3.2.1). Catalysed by argininosuccinate lyase: argH (HO273_07995).

Further reactions:
  L-Glutamine => Carbamoyl phosphate. 2 ATP + L-Glutamine + HCO3- + H2O <=> 2 ADP + Orthophosphate + L-Glutamate + Carbamoyl phosphate (R00575, EC 6.3.5.5). Catalysed by carbamoyl-phosphate synthase large subunit: carB (HO273_09360); carbamoyl-phosphate synthase small subunit: carA (HO273_09355).
  L-Glutamine => Ammonia. L-Glutamine + H2O <=> L-Glutamate + Ammonia (R00256, EC 6.3.5.5). Catalysed by carbamoyl-phosphate synthase large subunit: carB; carbamoyl-phosphate synthase small subunit: carA.

Compounds on the reference map, across all species:
CO2; Ammonia; L-Glutamate; 2-Oxoglutarate; L-Aspartate; L-Arginine; L-Glutamine; L-Ornithine; Urea; Fumarate; Carbamoyl phosphate; L-Citrulline; N-Acetylornithine; N-Acetyl-L-glutamate; Urea-1-carboxylate; N-Acetyl-L-glutamate 5-semialdehyde; N-(L-Arginino)succinate; N-Acetyl-L-glutamate 5-phosphate; N-Acetyl-L-citrulline; LysW-L-glutamate; LysW-L-glutamyl 5-phosphate; LysW-L-glutamate 5-semialdehyde; LysW-L-ornithine

Modules complete in this genome:
  Ornithine biosynthesis, glutamate => ornithine (M00028)
  Arginine biosynthesis, ornithine => arginine (M00844)

Related pathways:
  Citrate cycle (TCA cycle); Pyrimidine metabolism; Alanine, aspartate and glutamate metabolism; Arginine and proline metabolism; D-Amino acid metabolism; Nitrogen metabolism
